Organism: Melissococcus plutonius ATCC 35311. Proteins placed by automatic annotation (unreviewed entries).

Sub-pathway: D-alanine from L-alanine
Step 1 of 1: alanine racemase (EC 5.1.1.1). Genes: MPTP_1642 (F3YC41)
  L-alanine = D-alanine [RHEA:20249]

Pathway: D-alanine biosynthesis (amino-acid biosynthesis) in Melissococcus plutonius ATCC 35311.
